Organism: Desulfobotulus alkaliphilus. Proteins placed by automatic annotation (unreviewed entries).

Sub-pathway: AMP from IMP
Step 1 of 2: adenylosuccinate synthase (EC 6.3.4.4). Genes: purA (LZ24_00977, A0A562RZL4)
  IMP + L-aspartate + GTP = N(6)-(1,2-dicarboxyethyl)-AMP + GDP + phosphate + 2 H(+) [RHEA:15753]
Step 2 of 2: adenylosuccinate lyase (EC 4.3.2.2). Genes: LZ24_02445 (A0A562RHL4)
  N(6)-(1,2-dicarboxyethyl)-AMP = fumarate + AMP [RHEA:16853]
  (2S)-2-[5-amino-1-(5-phospho-beta-D-ribosyl)imidazole-4-carboxamido]succinate = 5-amino-1-(5-phospho-beta-D-ribosyl)imidazole-4-carboxamide + fumarate [RHEA:23920]

Pathway: AMP biosynthesis via de novo pathway (purine metabolism) in Desulfobotulus alkaliphilus.
